S-adenosyl-L-methionine cycle II

Organism: Oryza meridionalis
Source: OmeridionalisCyc enzyme list, placed on PMN pathways by enzyme name (computationally predicted pathway/genome database)

Identifier: PWY-5041
Synonyms: activated methyl cycle; SAM cycle
Pathway class: S-adenosyl-L-methionine Biosynthesis
Evidence in the reference record: computational

Summary (from the reference record of this pathway):
About 20% of methionine is used as a building block of proteins, and the rest of the methionine pool is converted to S-adenosyl-L-methionine (SAM) which is a methyl donor used for many cellular transmethylation reactions. Utilization of the methyl group of SAM is coupled by recycling of the homocysteinyl moiety and regeneration of methionine via the S-adenosyl-L-methionine cycle II (SAM cycle), also known as the activated methyl cycle. Within the SAM cycle, upon donating the methyl group, SAM is converted to S-adenosyl-L-homocysteine (SAH). SAH is then hydrolyzed to homocysteine by SAH hydrolase. The SAH hydrolase reaction is reversible and the equilibrium favors the synthesis of SAH not the hydrolysis of SAH. Thus removal of the hydrolysis products, homocysteine and adenosine, is critical to continual the SAM cycle, which is achieved by metabolizing homocysteine to methione via methione synthase. SAM is then regenerated from methionine to finish the cycle. The pathway is believed to occur universally in many organisms and is located in the cytosol[PMID 15024005]. The SAM cycle was shown to operate in young tea leaves where caffeine biosynthesis also occurs. The methyl group donated by SAM and the adenosine released from SAH were both incorporated to caffeine [PMID 11418110]. The methyl group is used in the three N-methylation steps of caffeine biosynthesis, whereas adenosine is one of the sources of the purine ring of caffeine.

Steps:
1. ATP + L-methionine + H2O => S-adenosyl-L-methionine + phosphate + diphosphate (EC 2.5.1.6; S-ADENMETSYN-RXN)
   enzyme: methionine adenosyltransferase, encoded by OMERI11G13900, OMERI05G15330
   follows step 4
2. S-adenosyl-L-methionine + a demethylated methyl acceptor => S-adenosyl-L-homocysteine + a methylated methyl acceptor + H+ (EC 2.1.1; RXN-7605)
   no enzyme is linked to this step in the database
3. S-adenosyl-L-homocysteine + H2O => L-homocysteine + adenosine (EC 3.3.1.1; ADENOSYLHOMOCYSTEINASE-RXN)
   no enzyme is linked to this step in the database
4. 5-methyltetrahydropteroyl tri-L-glutamate + L-homocysteine => tetrahydropteroyl tri-L-glutamate + L-methionine (EC 2.1.1.14; HOMOCYSMET-RXN)
   enzyme: cobalamin-independent homocysteine transmethylase, encoded by OMERI12G14440, OMERI12G14450, OMERI03G24720

Genes (5): OMERI11G13900, OMERI05G15330, OMERI12G14440, OMERI12G14450, OMERI03G24720
